Organism: Escherichia coli (strain K12)
Category: Metabolite Pathway / Metabolic
Propagated by homology from SMP0001901

## Proteins
tRNA pseudouridine synthase C (truC, P0AA41); 5'-nucleotidase yjjG (yjjG, P0A8Y1); Kinase

## Genes in the diagram
yeiI, elyC

## Compounds and other labels in the diagram
Adenosine diphosphate; Adenosine triphosphate; D-ribofuranose 5-phosphate 	; Hydrogen Ion; Phosphate; Pseudouridine; Pseudouridine 5'-phosphate; Uracil; Uridine 5'-monophosphate; Water

## Description
Pseudouridine is phosphorylated by interacting with atp and a psuK resulting in the release of an ADP, a hydrogen ion and a pseudouridine 5'-phosphate. The latter compound then reacts with water through a pseudouridine 5'-phosphate glycosidase resulting in the release of a uracil and D-ribofuranose 5-phosphate

Pathway: Purine Degradation (SMP0451562)